Organism: Anoxybacillus suryakundensis. Proteins placed by automatic annotation (unreviewed entries).

Sub-pathway: L-glutamate 5-semialdehyde from L-glutamate
Step 1 of 2: glutamate 5-kinase (EC 2.7.2.11). Genes: proB (Ga0061060_1087, A0A0K6GNT5), proB (Ga0061060_11355, A0A0K6GPP7)
  L-glutamate + ATP = L-glutamyl 5-phosphate + ADP [RHEA:14877]
Step 2 of 2: glutamate-5-semialdehyde dehydrogenase (EC 1.2.1.41). Genes: proA (Ga0061060_1086, A0A0K6GND9), proA (Ga0061060_11354, A0A0K6GPS2)
  L-glutamate 5-semialdehyde + phosphate + NADP(+) = L-glutamyl 5-phosphate + NADPH + H(+) [RHEA:19541]

Sub-pathway: L-glutamate 5-semialdehyde from L-ornithine
Step 1 of 1: ornithine aminotransferase (EC 2.6.1.13). Genes: rocD (Ga0061060_103119, A0A0K6GKM7)
  a 2-oxocarboxylate + L-ornithine = L-glutamate 5-semialdehyde + an L-alpha-amino acid [RHEA:13877]

Sub-pathway: L-proline from L-glutamate 5-semialdehyde
Step 1 of 1: pyrroline-5-carboxylate reductase (EC 1.5.1.2). Genes: proC (Ga0061060_1067, A0A0K6GMR7), proC (Ga0061060_106170, A0A0K6GN63)
  L-proline + NADP(+) = (S)-1-pyrroline-5-carboxylate + NADPH + 2 H(+) [RHEA:14109]
  L-proline + NAD(+) = (S)-1-pyrroline-5-carboxylate + NADH + 2 H(+) [RHEA:14105]

Pathway: L-proline biosynthesis (amino-acid biosynthesis) in Anoxybacillus suryakundensis.
